Organism: Spirodela polyrhiza
Source: MapMan bin assignment (PLAZA 5.0)

Genes assigned to this bin (1):
- Spipo15G0009400

MapMan bin: Carbohydrate metabolism > plastidial glycolysis > phosphoglycerate mutase
Identifier: 3.12.6
Parent bin: Carbohydrate metabolism > plastidial glycolysis
